Organism: Zoogloeaceae bacteirum Par-f-2, genome GCA_003054515.1 (Betaproteobacteria); 11 of 12 orthologous groups of one pathway present.

- ArgA, N-acetylglutamate synthase (COG1246; EC 2.3.1.1): C3497_03495 (AVZ80638.1, 448 aa)
- ArgJ, Glutamate N-acetyltransferase (ornithine transacetylase) (COG1364; EC 2.3.1.1;EC 2.3.1.35): C3497_12080 (AVZ80085.1, 412 aa)
- ArgB, N-acetylglutamate kinase (COG0548; EC 2.7.2.8): C3497_03495 (AVZ80638.1, 448 aa), C3497_10330 (AVZ79788.1, 302 aa)
- ArgC, N-acetyl-gamma-glutamylphosphate reductase (COG0002; EC 1.2.1.38): C3497_03775 (AVZ78669.1, 342 aa)
- ArgD, Acetylornithine aminotransferase (COG4992; EC 2.6.1.11;EC 2.6.1.17): C3497_00950 (AVZ78195.1, 712 aa), C3497_06005 (AVZ79030.1, 390 aa)
- ArgE, Acetylornithine deacetylase (COG0624; EC 3.5.1.16): C3497_06825 (AVZ79175.1, 384 aa)
- CarA, Carbamoylphosphate synthase small subunit (COG0505; EC 6.3.5.5): C3497_04230 (AVZ78745.1, 380 aa)
- CarB, Carbamoylphosphate synthase large subunit (COG0458; EC 6.3.5.5): C3497_04235 (AVZ78746.1, 1075 aa)
- ArgF, Ornithine carbamoyltransferase (COG0078; EC 2.1.3.3): C3497_06010 (AVZ79031.1, 308 aa)
- ArgG, Argininosuccinate synthase (COG0137; EC 6.3.4.5): C3497_06015 (AVZ79032.1, 409 aa)
- ArgH, Argininosuccinate lyase (COG0165; EC 4.3.2.1): C3497_11995 (AVZ80071.1, 472 aa)
Not found in this genome: ArgD (COG0160)

Pathway or system: Arginine biosynthesis.
